AMP biosynthesis via de novo pathway in Fusarium duplospermum

Class: Purine metabolism. Proteins placed by automatic annotation (unreviewed entries).

Sub-pathway: AMP from IMP
Step 1 of 2: adenylosuccinate synthase (EC 6.3.4.4). Genes: CEP54_013328 (A0A428P3H2)
  IMP + L-aspartate + GTP = N(6)-(1,2-dicarboxyethyl)-AMP + GDP + phosphate + 2 H(+) [RHEA:15753]
Step 2 of 2: adenylosuccinate lyase (EC 4.3.2.2). Genes: CEP54_006859 (A0A428Q4J6)
  N(6)-(1,2-dicarboxyethyl)-AMP = fumarate + AMP [RHEA:16853]
  (2S)-2-[5-amino-1-(5-phospho-beta-D-ribosyl)imidazole-4-carboxamido]succinate = 5-amino-1-(5-phospho-beta-D-ribosyl)imidazole-4-carboxamide + fumarate [RHEA:23920]
